DNA replication in Nocardia amikacinitolerans

Class: Genetic information processing. Proteins placed by automatic annotation (unreviewed entries).

Member: ribonucleoside-diphosphate reductase (EC 1.17.4.1). Genes: SAMN04244553_5306 (A0A285LTR9), SAMN04244553_5316 (A0A285LTS8)
  a 2'-deoxyribonucleoside 5'-diphosphate + [thioredoxin]-disulfide + H2O = a ribonucleoside 5'-diphosphate + [thioredoxin]-dithiol [RHEA:23252]
